One subsystem of EMBL GEMs Lewinella cohaerens DSM 23179, a genome-scale metabolic model of Lewinella cohaerens DSM 23179: 7 reactions and 7 genes.
The model file names no subsystems; reactions are grouped by the subsystem or pathway that their identifiers have in BiGG, VMH, KEGG or MetaCyc, so a group may be only a fragment of its pathway.

1. Acetyl CoA C acyltransferase  decanoyl CoA, EC 2.3.1.16
   Acetyl-CoA + Decanoyl CoA <-> 3-Oxododecanoyl-CoA + Coenzyme A  (cytosol)
   Genes: WP_020535476.1

2. Acetyl CoA C acyltransferase  dodecanoyl CoA
   Acetyl-CoA + Dodecanoyl CoA n C120CoA <-> 3-Oxotetradecanoyl-CoA + Coenzyme A  (cytosol)
   Genes: WP_020535476.1

3. Acyl CoA dehydrogenase  2 methylbutnoyl CoA, EC 1.3.99.2
   O2 + 2 2-Methylbutanoyl-CoA -> 2 H2O + 2 Trans-2-Methylbut-2-enoyl-CoA  (cytosol)
   Genes: WP_020535796.1 or WP_020536295.1

4. Acyl CoA dehydrogenase  decanoyl CoA, EC 1.1.1, 1.3.99.3
   Nicotinamide adenine dinucleotide + Decanoyl CoA <-> Trans-Dec-2-enoyl-CoA + H+ + Nicotinamide adenine dinucleotide - reduced  (cytosol)
   Genes: WP_020535796.1 or WP_020536637.1

5. Acyl CoA dehydrogenase  dodecanoyl CoA
   Nicotinamide adenine dinucleotide + Dodecanoyl CoA n C120CoA <-> H+ + Nicotinamide adenine dinucleotide - reduced + Trans Dodec 2 enoyl CoA  (cytosol)
   Genes: WP_020535796.1 or WP_020536637.1

6. 3 hydroxyacyl CoA dehydrogenase
   Nicotinamide adenine dinucleotide + 3-Hydroxy-2-methylpropanoate -> H+ + Nicotinamide adenine dinucleotide - reduced + S Methylmalonate semialdehyde  (cytosol)
   Genes: WP_020535474.1

7. B-ketoacyl synthetase (n-C14:0), EC 2.3.1.41
   Acetyl-CoA + 17 H+ + 6 Malonyl-CoA + 12 Nicotinamide adenine dinucleotide phosphate - reduced -> 6 CO2 + 7 Coenzyme A + 5 H2O + 12 Nicotinamide adenine dinucleotide phosphate + Tetradecanoate (n-C14:0)  (cytosol)
   Genes: WP_020536307.1 and WP_020537151.1

Genes: WP_020535476.1, WP_020535796.1, WP_020536295.1, WP_020536637.1, WP_020535474.1, WP_020536307.1, WP_020537151.1

Subsystem: Lipids